Organism: Tripterygium wilfordii
Source: MapMan bin assignment (PLAZA 5.0)

Genes assigned to this bin (2):
- TWI15G0564
- TWI18G0049

MapMan bin: Cytoskeleton organisation > nuclear dynamics > nuclear shape determination > regulatory factor (SUN3/4/5)
Identifier: 20.4.3.4
Parent bin: Cytoskeleton organisation > nuclear dynamics > nuclear shape determination
